Pathway: Aminoacyl-tRNA biosynthesis - Mycoplasma sp. (ex Biomphalaria glabrata)
KEGG pathway myg00970
Organism: Mycoplasma sp. (ex Biomphalaria glabrata) (Prokaryotes > Bacteria > Mycoplasmatota > Mycoplasma)
Derived from the reference map by orthology, which does not show that the pathway is active here.
Class: Genetic Information Processing > Translation

[Reactions]
* L-Tyrosine => L-Tyrosyl-tRNA(Tyr). ATP + L-Tyrosine + tRNA(Tyr) <=> AMP + Diphosphate + L-Tyrosyl-tRNA(Tyr) (R02918, EC 6.1.1.1). Catalysed by tyrosyl-tRNA synthetase: ASO20_02225.
* L-Alanine => L-Alanyl-tRNA. ATP + L-Alanine + tRNA(Ala) <=> AMP + Diphosphate + L-Alanyl-tRNA (R03038, EC 6.1.1.7). Catalysed by alanyl-tRNA synthetase: ASO20_00460.
* L-Arginine => L-Arginyl-tRNA(Arg). ATP + L-Arginine + tRNA(Arg) <=> AMP + Diphosphate + L-Arginyl-tRNA(Arg) (R03646, EC 6.1.1.19). Catalysed by arginyl-tRNA synthetase: ASO20_01425.
* L-Asparagine => L-Asparaginyl-tRNA(Asn). ATP + L-Asparagine + tRNA(Asn) <=> AMP + Diphosphate + L-Asparaginyl-tRNA(Asn) (R03648, EC 6.1.1.22). Catalysed by asparaginyl-tRNA synthetase: ASO20_02090.
* L-Asparaginyl-tRNA(Asn) => L-Aspartyl-tRNA(Asn). L-Asparaginyl-tRNA(Asn) + L-Glutamate + Orthophosphate + ADP <=> L-Aspartyl-tRNA(Asn) + L-Glutamine + ATP + H2O (R04212, EC 6.3.5.6). Catalysed by aspartyl-tRNA(Asn)/glutamyl-tRNA(Gln) amidotransferase subunit A: ASO20_01165; aspartyl-tRNA(Asn)/glutamyl-tRNA(Gln) amidotransferase subunit B: ASO20_01160.
* L-Cysteine => L-Cysteinyl-tRNA(Cys). ATP + L-Cysteine + tRNA(Cys) <=> AMP + Diphosphate + L-Cysteinyl-tRNA(Cys) (R03650, EC 6.1.1.16). Catalysed by cysteinyl-tRNA synthetase: ASO20_01730.
* L-Glutamate => L-Glutamyl-tRNA(Gln). ATP + L-Glutamate + tRNA(Gln) <=> AMP + Diphosphate + L-Glutamyl-tRNA(Gln) (R03651, EC 6.1.1.24). Catalysed by nondiscriminating glutamyl-tRNA synthetase: ASO20_01435.
* Glutaminyl-tRNA => L-Glutamyl-tRNA(Gln). Glutaminyl-tRNA + L-Glutamate + Orthophosphate + ADP <=> L-Glutamyl-tRNA(Gln) + L-Glutamine + ATP + H2O (R03905, EC 6.3.5.7). Catalysed by aspartyl-tRNA(Asn)/glutamyl-tRNA(Gln) amidotransferase subunit A: ASO20_01165; aspartyl-tRNA(Asn)/glutamyl-tRNA(Gln) amidotransferase subunit B: ASO20_01160.
* Glycine => Glycyl-tRNA(Gly). ATP + Glycine + tRNA(Gly) <=> AMP + Diphosphate + Glycyl-tRNA(Gly) (R03654, EC 6.1.1.14). Catalysed by glycyl-tRNA synthetase: ASO20_02915.
* L-Histidine => L-Histidyl-tRNA(His). ATP + L-Histidine + tRNA(His) <=> AMP + Diphosphate + L-Histidyl-tRNA(His) (R03655, EC 6.1.1.21). Catalysed by histidyl-tRNA synthetase: ASO20_00360.
* L-Isoleucine => L-Isoleucyl-tRNA(Ile). ATP + L-Isoleucine + tRNA(Ile) <=> AMP + Diphosphate + L-Isoleucyl-tRNA(Ile) (R03656, EC 6.1.1.5). Catalysed by isoleucyl-tRNA synthetase: ASO20_02455.
* L-Leucine => L-Leucyl-tRNA. ATP + L-Leucine + tRNA(Leu) <=> AMP + Diphosphate + L-Leucyl-tRNA (R03657, EC 6.1.1.4). Catalysed by leucyl-tRNA synthetase: ASO20_02045.
* L-Methionine => L-Methionyl-tRNA. ATP + L-Methionine + tRNA(Met) <=> AMP + Diphosphate + L-Methionyl-tRNA (R03659, EC 6.1.1.10). Catalysed by methionyl-tRNA synthetase: ASO20_01525.
* L-Methionyl-tRNA + 10-Formyltetrahydrofolate <=> Tetrahydrofolate + N-Formylmethionyl-tRNA (R03940, EC 2.1.2.9). Catalysed by methionyl-tRNA formyltransferase: ASO20_02840.
* L-Phenylalanine => L-Phenylalanyl-tRNA(Phe). ATP + L-Phenylalanine + tRNA(Phe) <=> AMP + Diphosphate + L-Phenylalanyl-tRNA(Phe) (R03660, EC 6.1.1.20). Catalysed by phenylalanyl-tRNA synthetase alpha chain: pheS (ASO20_02400); phenylalanyl-tRNA synthetase beta chain: ASO20_02405.
* L-Proline => L-Prolyl-tRNA(Pro). ATP + L-Proline + tRNA(Pro) <=> AMP + Diphosphate + L-Prolyl-tRNA(Pro) (R03661, EC 6.1.1.15). Catalysed by prolyl-tRNA synthetase: ASO20_02145.
* L-Serine => L-Seryl-tRNA(Ser). ATP + L-Serine + tRNA(Ser) <=> AMP + Diphosphate + L-Seryl-tRNA(Ser) (R03662, EC 6.1.1.11). Catalysed by seryl-tRNA synthetase: ASO20_01560.
* L-Threonine => L-Threonyl-tRNA(Thr). ATP + L-Threonine + tRNA(Thr) <=> AMP + Diphosphate + L-Threonyl-tRNA(Thr) (R03663, EC 6.1.1.3). Catalysed by threonyl-tRNA synthetase: ASO20_02355.
* L-Tryptophan => L-Tryptophanyl-tRNA(Trp). ATP + L-Tryptophan + tRNA(Trp) <=> AMP + Diphosphate + L-Tryptophanyl-tRNA(Trp) (R03664, EC 6.1.1.2). Catalysed by tryptophanyl-tRNA synthetase: ASO20_00775.
* L-Valine => L-Valyl-tRNA(Val). ATP + L-Valine + tRNA(Val) <=> AMP + Diphosphate + L-Valyl-tRNA(Val) (R03665, EC 6.1.1.9). Catalysed by valyl-tRNA synthetase: ASO20_02795.
* L-Aspartate => L-Aspartyl-tRNA(Asp). tRNA(Asp) + L-Aspartate + ATP <=> L-Aspartyl-tRNA(Asp) + Diphosphate + AMP (R05577, EC 6.1.1.12). Catalysed by aspartyl-tRNA synthetase: ASO20_00355.
* L-Glutamate => L-Glutamyl-tRNA(Glu). tRNA(Glu) + L-Glutamate + ATP <=> L-Glutamyl-tRNA(Glu) + Diphosphate + AMP (R05578, EC 6.1.1.24). Catalysed by nondiscriminating glutamyl-tRNA synthetase: ASO20_01435.
* L-Serine => L-Seryl-tRNA(Sec). ATP + L-Serine + tRNA(Sec) <=> AMP + Diphosphate + L-Seryl-tRNA(Sec) (R08218, EC 6.1.1.11). Catalysed by seryl-tRNA synthetase: ASO20_01560.

[Other genes on the map]
* ASO20_00985: tRNA-Ala [K14218]
* ASO20_02770: tRNA-Arg [K14219]
* ASO20_01000: tRNA-Arg [K14219]
* ASO20_02185: tRNA-Asn [K14220]
* ASO20_00965: tRNA-Asp [K14221]
* ASO20_01005: tRNA-Cys [K14222]
* ASO20_00860: tRNA-Gln [K14223]
* ASO20_02190: tRNA-Glu [K14224]
* ASO20_00845: tRNA-Gly [K14225]
* ASO20_01200: tRNA-Gly [K14225]
* ASO20_02060: tRNA-His [K14226]
* ASO20_02010: tRNA-Ile [K14227]
* ASO20_00850: tRNA-Leu [K14228]
* ASO20_01075: tRNA-Leu [K14228]
* ASO20_00855: tRNA-Lys [K14229]
* ASO20_00970: tRNA-Met [K14230]
* ASO20_00995: tRNA-Met [K14230]
* ASO20_00980: tRNA-Met [K14230]
* ASO20_00960: tRNA-Phe [K14231]
* ASO20_00990: tRNA-Pro [K14232]
* ASO20_00975: tRNA-Ser [K14233]
* ASO20_01240: tRNA-Ser [K14233]
* ASO20_00870: tRNA-Thr [K14234]
* ASO20_00865: tRNA-Tyr [K14236]
* ASO20_00875: tRNA-Val [K14237]
* ASO20_02195: tRNA-Trp [K14238]
